steviol biosynthesis

Organism: Solanum melongena
Source: EggplantCyc enzyme list, placed on PMN pathways by enzyme name (computationally predicted pathway/genome database)

Identifier: PWY-7070
Pathway class: Diterpenoid Biosynthesis
Linked pathways: steviol -> steviol glucoside biosynthesis (rebaudioside A biosynthesis); ent-kaur-16-en-19-oate -> GA12 biosynthesis
Expected taxonomic range: Spermatophyta
Expected taxonomic range: Spermatophyta
References: PMID 19000919, 19131254, 18329674, 8806729, 14561506, 17397883

Summary (from the reference record of this pathway):
The diterpenoid steviol is the aglycone precursor of the sweet principles in Stevia rebaudiana representing the entry compound to the steviol glucoside biosynthesis. Steviol has been reported to show promise as cancer preventive agent in various in vitro anticancer tests [PMID 19131254], offer therapeuthic benefits through anti-inflammatory and immunomodulatory actions [PMID 19000919] and is involved in the regulation of plant growth processes [PMID 18329674] but is generally considered less efficient than the corresponding glucosides (see steviol glucoside biosynthesis (rebaudioside A biosynthesis)). The steviol biosynthesis shares at least four steps with the biosynthesis of the diterpenoid plant hormone gibberellin A12 (see GA12 biosynthesis). Therefore, the C-13 hydroxylation of ent-kaur-16-en-19-oate is not only the first committed step towards the formation of the various steviol glucosides by a number of glucosyltransferases but also an important divergence point away from the gibberellin biosynthesis. There has been some controversy with regard to the characterization of the ent-kaurenoic acid 13-hydroxylase. The enzyme was reported to have been purified to homogeneity from the stroma of Stevia rebaudiana and shown to catalyze the formation of steviol from ent-kaurenoic acid [PMID 8806729]. However, other authors, e.g. [PMID 14561506] [PMID 17397883] have argued that the nature of the reported enzyme is inconsistent with other oxidases in the pathway with regard to cell localization and that the reported N-terminal sequence used in other laboratories failed in cloning the gene or gene fragments. Instead a patent was filed from the above mentioned authors (Brandle, J., Richman, A.) that reported various genes with kaurenoic acid 13-hydroxylase activity. More research is needed to clarify the question whether or not one and/or the other of the reported genes and enzymes represent the kaurenoic acid 13-hydroxylase in question.

Steps:
1. H+ + ent-kaurene + dioxygen + NADPH => H2O + NADP+ + ent-kaurenol (EC 1.14.13.78; 1.14.13.78-RXN)
   enzyme: ent-kaur-16-ene oxidase, encoded by SME2.5_18208.1_G00002.1
2. ent-kaurenol + NADPH + H+ + dioxygen => ent-kaurenal + NADP+ + 2 H2O (EC 1.14.13.78; RXN-5242)
   enzyme: ent-kaurenol 19-dehydrogenase, encoded by SME2.5_18208.1_G00002.1
3. ent-kaurenal + NADPH + dioxygen => ent-kaur-16-en-19-oate + NADP+ + H2O (EC 1.14.13.78; RXN-7580)
   enzyme: ent-kaurenal 19-hydroxylase, encoded by SME2.5_18208.1_G00002.1
4. ent-kaur-16-en-19-oate + a reduced [NADPH-hemoprotein reductase] + dioxygen => steviol + an oxidized [NADPH-hemoprotein reductase] + H2O (EC 1.14.14.M48; RXN-13510)
   no enzyme is linked to this step in the database

Genes (1): SME2.5_18208.1_G00002.1
